Organism: Meridianimarinicoccus roseus. Proteins placed by automatic annotation (unreviewed entries).

Member: glucose-1-phosphate adenylyltransferase (EC 2.7.7.27). Genes: glgC (DKT77_05640, A0A2V2LF17)
  alpha-D-glucose 1-phosphate + ATP + H(+) = ADP-alpha-D-glucose + diphosphate [RHEA:12120]
Member: starch synthase (EC 2.4.1.21). Genes: glgA (DKT77_05635, A0A2V2LHY8)
  [(1->4)-alpha-D-glucosyl](n) + ADP-alpha-D-glucose = [(1->4)-alpha-D-glucosyl](n+1) + ADP + H(+) [RHEA:18189]
Other members. Genes: glgB (DKT77_05645, A0A2V2LPW8)

Pathway: glycogen biosynthesis (glycan biosynthesis) in Meridianimarinicoccus roseus.
